# Cysteine and methionine metabolism - Capnocytophaga haemolytica
KEGG pathway chg00270
Organism: Capnocytophaga haemolytica (Prokaryotes > Bacteria > Bacteroidota > Capnocytophaga)
The steps and any description are KEGG's general ones. This genome's genes are matched to them by orthology.
Class: Metabolism > Amino acid metabolism

[Cysteine biosynthesis, serine => cysteine (module M00021, complete in this genome)]
1. L-Serine <=> O-Acetyl-L-serine. L-Serine + Acetyl-CoA <=> O-Acetyl-L-serine + CoA (R00586, EC 2.3.1.30). Catalysed by serine O-acetyltransferase: AXF12_07225.
2. O-Acetyl-L-serine + Hydrogen sulfide => L-Cysteine. O-Acetyl-L-serine + Hydrogen sulfide <=> L-Cysteine + Acetate (R00897, EC 2.5.1.47). Catalysed by cysteine synthase: AXF12_07220.

[Methionine biosynthesis, aspartate => homoserine => methionine (module M00017, partly present)]
1. L-Aspartate => 4-Phospho-L-aspartate. ATP + L-Aspartate <=> ADP + 4-Phospho-L-aspartate (R00480, EC 2.7.2.4). Catalysed by aspartate kinase: AXF12_04670; bifunctional aspartokinase / homoserine dehydrogenase 1: AXF12_07095, AXF12_04445.
2. 4-Phospho-L-aspartate => L-Aspartate 4-semialdehyde. L-Aspartate 4-semialdehyde + Orthophosphate + NADP+ <=> 4-Phospho-L-aspartate + NADPH + H+ (R02291, EC 1.2.1.11). Catalysed by aspartate-semialdehyde dehydrogenase: AXF12_08530.
3. L-Aspartate 4-semialdehyde <=> L-Homoserine. L-Homoserine + NAD+ <=> L-Aspartate 4-semialdehyde + NADH + H+ (R01773, EC 1.1.1.3). Catalysed by bifunctional aspartokinase / homoserine dehydrogenase 1: AXF12_07095, AXF12_04445. Alternatively: L-Homoserine + NADP+ <=> L-Aspartate 4-semialdehyde + NADPH + H+ (R01775, EC 1.1.1.3). Catalysed by bifunctional aspartokinase / homoserine dehydrogenase 1: AXF12_07095, AXF12_04445.
4. L-Homoserine <=> O-Succinyl-L-homoserine. Succinyl-CoA + L-Homoserine <=> CoA + O-Succinyl-L-homoserine (R01777, EC 2.3.1.46). Catalysed by homoserine O-acetyltransferase/O-succinyltransferase: AXF12_04440.
5. O-Succinyl-L-homoserine => L-Cystathionine. Reaction R03260. No gene is listed for this step.
6. From the product of step 3: L-Homoserine => O-Phospho-L-homoserine. ATP + L-Homoserine <=> ADP + O-Phospho-L-homoserine (R01771, EC 2.7.1.39). Catalysed by homoserine kinase: AXF12_08550.
7. O-Phospho-L-homoserine => L-Cystathionine. Reaction R13363. No gene is listed for this step.
8. L-Cystathionine => L-Homocysteine. L-Cystathionine + H2O <=> L-Homocysteine + Ammonia + Pyruvate (R01286, EC 4.4.1.13). Catalysed by cysteine-S-conjugate beta-lyase: AXF12_04455; cysteine-S-conjugate beta-lyase: AXF12_05000.
9. L-Homocysteine => L-Methionine. 5-Methyltetrahydropteroyltri-L-glutamate + L-Homocysteine <=> Tetrahydropteroyltri-L-glutamate + L-Methionine (R04405, EC 2.1.1.14). Catalysed by 5-methyltetrahydropteroyltriglutamate--homocysteine methyltransferase: AXF12_04460.

[Cysteine biosynthesis, methionine => cysteine (module M00609, partly present)]
1. L-Methionine => S-Adenosyl-L-methionine. Orthophosphate + Diphosphate + S-Adenosyl-L-methionine <=> ATP + L-Methionine + H2O (R00177, EC 2.5.1.6). Catalysed by S-adenosylmethionine synthetase: AXF12_08720.
2. S-Adenosyl-L-methionine => S-Adenosyl-L-homocysteine. Reaction R10404. No gene is listed for this step.
3. S-Adenosyl-L-homocysteine => S-Ribosyl-L-homocysteine. S-Adenosyl-L-homocysteine + H2O <=> S-Ribosyl-L-homocysteine + Adenine (R00194, EC 3.2.2.9). Catalysed by adenosylhomocysteine nucleosidase: AXF12_09355.
4. S-Ribosyl-L-homocysteine => L-Homocysteine. S-Ribosyl-L-homocysteine <=> (S)-4,5-Dihydroxypentane-2,3-dione + L-Homocysteine (R01291, EC 4.4.1.21). Catalysed by S-ribosylhomocysteine lyase: AXF12_02955.
5. L-Homocysteine => L-Cystathionine. Reaction R10305. No gene is listed for this step.
6. L-Cystathionine <=> L-Cysteine. Reaction R01001. No gene is listed for this step.

[Further reactions]
* 5'-Methylthioadenosine => 5-Methylthio-D-ribose. 5'-Methylthioadenosine + H2O <=> Adenine + 5-Methylthio-D-ribose (R01401, EC 3.2.2.9). Catalysed by adenosylhomocysteine nucleosidase: AXF12_09355.
* L-Serine + L-Homocysteine => L-Cystathionine. L-Serine + L-Homocysteine <=> L-Cystathionine + H2O (R01290, EC 4.2.1.22). Catalysed by cystathionine beta-synthase: AXF12_04540.
* L-Homoserine => O-Acetyl-L-homoserine. Acetyl-CoA + L-Homoserine <=> CoA + O-Acetyl-L-homoserine (R01776, EC 2.3.1.31). Catalysed by homoserine O-acetyltransferase/O-succinyltransferase: AXF12_04440.
* 2-Oxobutanoate <=> (S)-2-Aminobutanoate. (S)-2-Aminobutanoate + 2-Oxoglutarate <=> 2-Oxobutanoate + L-Glutamate (R10991, EC 2.6.1.42). Catalysed by branched-chain amino acid aminotransferase: AXF12_04840.
* L-Cysteine <=> Pyruvate. L-Cysteine + H2O <=> Hydrogen sulfide + Pyruvate + Ammonia (R00782, EC 4.4.1.13). Catalysed by cysteine-S-conjugate beta-lyase: AXF12_04455; cysteine-S-conjugate beta-lyase: AXF12_05000.
* 3-Sulfino-L-alanine => 3-Sulfinylpyruvate. 3-Sulfino-L-alanine + 2-Oxoglutarate <=> 3-Sulfinylpyruvate + L-Glutamate (R02619, EC 2.6.1.1). Catalysed by aspartate aminotransferase: AXF12_08020, AXF12_08285, AXF12_06075.
* L-Cysteine <=> Mercaptopyruvate. L-Cysteine + 2-Oxoglutarate <=> Mercaptopyruvate + Glutamate (R00896, EC 2.6.1.1). Catalysed by aspartate aminotransferase: AXF12_08020, AXF12_08285, AXF12_06075.
* L-Cysteate <=> 3-Sulfopyruvate. L-Cysteate + 2-Oxoglutarate <=> 3-Sulfopyruvate + L-Glutamate (R02433, EC 2.6.1.1). Catalysed by aspartate aminotransferase: AXF12_08020, AXF12_08285, AXF12_06075.
* L-Cystine => Thiocysteine. L-Cystine + H2O <=> Pyruvate + Ammonia + Thiocysteine (R02408, EC 4.4.1.13). Catalysed by cysteine-S-conjugate beta-lyase: AXF12_04455; cysteine-S-conjugate beta-lyase: AXF12_05000.
* L-Serine => Dehydroalanine. L-Serine <=> Dehydroalanine + H2O (R00590, EC 4.3.1.17). Catalysed by L-serine dehydratase: AXF12_07590.
* O-Phospho-L-serine <=> 3-Phosphonooxypyruvate. O-Phospho-L-serine + 2-Oxoglutarate <=> 3-Phosphonooxypyruvate + L-Glutamate (R04173, EC 2.6.1.52). Catalysed by phosphoserine aminotransferase: AXF12_04970.
* 3-Phosphonooxypyruvate <=> 3-Phospho-D-glycerate. 3-Phospho-D-glycerate + NAD+ <=> 3-Phosphonooxypyruvate + NADH + H+ (R01513, EC 1.1.1.95). Catalysed by D-3-phosphoglycerate dehydrogenase / 2-oxoglutarate reductase: AXF12_02390, AXF12_05525.
* O-Phospho-L-serine => L-Cysteine. O-Phospho-L-serine + Hydrogen sulfide <=> L-Cysteine + Orthophosphate (R07274, EC 2.5.1.47). Catalysed by cysteine synthase: AXF12_07220.
* 1-Aminocyclopropane-1-carboxylate => 2-Oxobutanoate. 1-Aminocyclopropane-1-carboxylate + H2O <=> 2-Oxobutanoate + Ammonia (R00997, EC 3.5.99.7). Catalysed by 1-aminocyclopropane-1-carboxylate deaminase: AXF12_07705.
* (2R)-3-Sulfolactate <=> 3-Sulfopyruvate. (2R)-3-Sulfolactate + NAD+ <=> 3-Sulfopyruvate + NADH + H+ (R07136, EC 1.1.1.37). Catalysed by malate dehydrogenase: AXF12_09020.

[Modules complete in this genome]
* Cysteine biosynthesis, serine => cysteine (M00021)
